A KEGG organism pathway
Organism: Fluviispira sanaruensis (Prokaryotes > Bacteria > Bdellovibrionota > Fluviispira)
Genes are placed on KEGG's reference pathway by orthology. The organism may not use every step.

[Reaction sequence 1]
(1) Dimethylallyl diphosphate + Isopentenyl diphosphate => Geranyl diphosphate. Dimethylallyl diphosphate + Isopentenyl diphosphate <=> Diphosphate + Geranyl diphosphate (R01658, EC 2.5.1.1). Catalysed by geranylgeranyl diphosphate synthase, type II: JCM31447_20570.
(2) Geranyl diphosphate + Isopentenyl diphosphate => trans,trans-Farnesyl diphosphate. Geranyl diphosphate + Isopentenyl diphosphate <=> Diphosphate + trans,trans-Farnesyl diphosphate (R02003, EC 2.5.1.10). Catalysed by geranylgeranyl diphosphate synthase, type II: JCM31447_20570.
(3) trans,trans-Farnesyl diphosphate + Isopentenyl diphosphate => Geranylgeranyl diphosphate. trans,trans-Farnesyl diphosphate + Isopentenyl diphosphate <=> Diphosphate + Geranylgeranyl diphosphate (R02061, EC 2.5.1.29). Catalysed by geranylgeranyl diphosphate synthase, type II: JCM31447_20570.

[Reaction sequence 2 (genes listed for only part of it)]
(1) Acetyl-CoA <=> Acetoacetyl-CoA. 2 Acetyl-CoA <=> CoA + Acetoacetyl-CoA (R00238, EC 2.3.1.9). Catalysed by acetyl-CoA C-acetyltransferase: JCM31447_13280.
(2) Acetoacetyl-CoA + Acetyl-CoA => (S)-3-Hydroxy-3-methylglutaryl-CoA. Reaction R01978. No gene is listed for this step.
(3) (S)-3-Hydroxy-3-methylglutaryl-CoA => (R)-Mevalonate. Reaction R02082. No gene is listed for this step.
(4) (R)-Mevalonate => (R)-5-Phosphomevalonate. ATP + (R)-Mevalonate <=> ADP + (R)-5-Phosphomevalonate (R02245, EC 2.7.1.36). Catalysed by mevalonate kinase: JCM31447_07990.
(5) (R)-5-Phosphomevalonate => (R)-5-Diphosphomevalonate. Reaction R03245. No gene is listed for this step.
(6) (R)-5-Diphosphomevalonate => Isopentenyl diphosphate. ATP + (R)-5-Diphosphomevalonate <=> ADP + Orthophosphate + Isopentenyl diphosphate + CO2 (R01121, EC 4.1.1.33). Catalysed by diphosphomevalonate decarboxylase: JCM31447_316500.
(7) Isopentenyl diphosphate <=> Dimethylallyl diphosphate (R01123, EC 5.3.3.2). Catalysed by isopentenyl-diphosphate Delta-isomerase: JCM31447_08030.

[Further reactions]
* (S)-3-Hydroxy-3-methylglutaryl-CoA <=> (R)-Mevalonate. (R)-Mevalonate + CoA + 2 NAD+ <=> (S)-3-Hydroxy-3-methylglutaryl-CoA + 2 NADH + 2 H+ (R02081, EC 1.1.1.88). Catalysed by hydroxymethylglutaryl-CoA reductase: JCM31447_08020.
* trans,trans-Farnesyl diphosphate => di-trans,poly-cis-Undecaprenyl diphosphate. trans,trans-Farnesyl diphosphate + 8 Isopentenyl diphosphate <=> di-trans,poly-cis-Undecaprenyl diphosphate + 8 Diphosphate (R06447, EC 2.5.1.31). Catalysed by undecaprenyl diphosphate synthase: JCM31447_19760.
* trans,trans-Farnesyl diphosphate => all-trans-Octaprenyl diphosphate. trans,trans-Farnesyl diphosphate + 5 Isopentenyl diphosphate <=> all-trans-Octaprenyl diphosphate + 5 Diphosphate (R09248, EC 2.5.1.90). Catalysed by octaprenyl-diphosphate synthase: JCM31447_30690.

The pathway described above: Terpenoid backbone biosynthesis - Fluviispira sanaruensis
KEGG pathway sbf00900
Class: Metabolism > Metabolism of terpenoids and polyketides

[Modules complete in this genome]
* C10-C20 isoprenoid biosynthesis, bacteria (M00364)
